Organism: Steinernema glaseri. Proteins placed by automatic annotation (unreviewed entries).

Sub-pathway: S-adenosylmethioninamine from S-adenosyl-L-methionine
Step 1 of 1: adenosylmethionine decarboxylase (EC 4.1.1.50). Genes: A0A1I7XZE3
  S-adenosyl-L-methionine + H(+) = S-adenosyl 3-(methylsulfanyl)propylamine + CO2 [RHEA:15981]

Pathway: S-adenosylmethioninamine biosynthesis (amine and polyamine biosynthesis) in Steinernema glaseri.
